A pathway in Danio rerio.

Interactions (the order is not curated; it follows the arrows of the diagram):
1. notch1b leads to her6 (hes1)
2. notch1b leads to her1
3. notch1b leads to degradation (inhibited by wnt3a)
4. notch1b leads to mespaa
5. notch1b leads to lfng
6. her6 (hes1) inhibits her6 (hes1)
7. her6 (hes1) leads to degradation (promoted by fgf8b)
8. her1 inhibits her1
9. her1 inhibits lfng
10. her1 leads to dla
11. mespaa leads to ripply1
12. mespaa leads to epha4l
13. ripply1 inhibits mespaa
14. dla -- notch1b (promoted by lfng; inhibited by lfng)
15. fgf8b leads to fgf8b
16. tbx6 leads to ripply1
17. tbx6 leads to mespaa
18. tbx6 leads to dla
19. fgf8b inhibits fgf8b
20. fgf8b inhibits mespaa
21. wnt3a leads to tbx6
22. wnt3a inhibits wnt3a
23. wnt3a leads to notch1b
24. wnt3a leads to dla

Genes and proteins (11): notch1b, ripply1, wnt3a, her1, tbx6, fgf8b, mespaa, dla, lfng, epha4l, hes1

Pathway name: Gene regulatory network modeling somitogenesis
Organism: Danio rerio. WikiPathways WP2854.
This pathway was inferred from Homo sapiens pathway WP2854.gpml (WP2854_r141756) with a 100.0% conversion rate.
Classified as: regulatory pathway

Reaction scheme of the proposed gene regulatory network (GRN).

The scheme details the full GRN for one cell and part of a neighboring cell for those reactions that involve ligand-receptor interactions like in Delta-Notch signaling or input from the Fgf8 or Wnt3a signal transduction pathways. Color-coded circular areas for each gene symbolize mRNA and protein. For fast changing gene products the transport of mRNA or protein between cytoplasm and nucleus or between cytoplasm and membrane is explicitly simulated, which is indicated by dividing each half-area of the circle again. Regulatory interactions are shown as activating or repressing arrows. Broken lines indicate that the interaction is simulated only in an even more course-grained manner than the other gene regulatory reactions. NICD, which originates through cleavage reactions following DLL1 ligand binding to the NOTCH1 receptor, was assigned a separate symbol to clarify that only the intracellular domain of the Notch receptor acts in the nucleus as a transcription (co)-factor. The (weak) modulating action of LFNG on D/N signaling is shown as dashed lines - (red for the case of inhibiting action, green for the case of a positive effect on the D/N reaction rate.) Arrows pointing to the symbol for the empty set designate decay reactions of a species. We suppressed them for all species' decays except for those decay rates that we assume as controlled by signal transduction pathways. This applies also to the removal of DLL1 and NOTCH1 from the membrane after their binding, resulting in NOTCH1 cleavage and NICD split-off.

Proteins on this pathway have targeted assays available via the CPTAC Assay Portal.

References:
- Tiedemann HB et al. (2012) From dynamic expression patterns to boundary formation in the presomitic mesoderm. PLoS Comput Biol. PMID 22761566